Phosphate and sulfur in Smaragdicoccus niigatensis DSM 44881 NBRC 103563
Subsystem of EMBL GEMs Smaragdicoccus niigatensis DSM 44881 NBRC 103563, a genome-scale metabolic model of Smaragdicoccus niigatensis DSM 44881 NBRC 103563. It holds 7 reactions and 1 gene.
The model file names no subsystems; reactions are grouped by the subsystem or pathway that their identifiers have in BiGG, VMH, KEGG or MetaCyc, so a group may be only a fragment of its pathway.

1. FMN dependent monooxygenase  ethanesulfonate (FDMO1)
   O2 + Ethanesulfonate + Flavin mononucleotide reduced -> Acetaldehyde + FMN + H+ + H2O + Sulfite  (cytosol)
   Genes: WP_018162799.1

2. FmnRD dependent monooxygenase  methanesulfonate (FDMO_1)
   Methanesulfonate + O2 + Flavin mononucleotide reduced -> Formaldehyde + FMN + H+ + H2O + Sulfite  (cytosol)
   Genes: WP_018162799.1

3. FMN dependent monooxygenase  butanesulfonate (FDMO2_1)
   O2 + Butanesulfonate + Flavin mononucleotide reduced -> Butanal + FMN + H+ + H2O + Sulfite  (cytosol)
   Genes: WP_018162799.1

4. FMN dependent monooxygenase  hexanesulfonate (FDMO3_1)
   O2 + Flavin mononucleotide reduced + Hexanesulfonate -> FMN + H+ + H2O + Sulfite + Hexanal  (cytosol)
   Genes: WP_018162799.1

5. FMN dependent monooxygenase  taurine (FDMO4_1)
   O2 + Taurine + Flavin mononucleotide reduced -> FMN + H+ + H2O + Sulfite + Aminoacetaldehyde  (cytosol)
   Genes: WP_018162799.1

6. FMN dependent monooxygenase  sulfoacetate (FDMO5_1)
   O2 + Flavin mononucleotide reduced + Sulfoacetate -> FMN + Glyoxylate + H+ + H2O + Sulfite  (cytosol)
   Genes: WP_018162799.1

7. FMN dependent monooxygenase  isethionate (FDMO6_1)
   O2 + Flavin mononucleotide reduced + Isethionate -> FMN + Glycolaldehyde + H+ + H2O + Sulfite  (cytosol)
   Genes: WP_018162799.1